MapMan bin: RNA biosynthesis > transcriptional regulation > transcription factor (HSF)
Species: Physcomitrium patens
Database: MapMan bin assignment (PLAZA 5.0)
Identifier: 15.5.13
Parent bin: RNA biosynthesis > transcriptional regulation

Genes assigned to this bin (8):
- LOC112274423 (heat shock factor protein HSF24)
- LOC112275237 (heat shock factor protein HSF24)
- LOC112278867 (heat stress transcription factor A-1b)
- LOC112284378 (uncharacterized LOC112284378)
- LOC112284762 (heat stress transcription factor A-2e)
- LOC112285723 (heat stress transcription factor A-1b)
- LOC112288868 (heat stress transcription factor A-2e)
- LOC112295650 (uncharacterized LOC112295650)
